# Phosphotransferase system (PTS) - Methylophaga nitratireducenticrescens
KEGG pathway mej02060
Organism: Methylophaga nitratireducenticrescens (Prokaryotes > Bacteria > other Gammaproteobacteria > Methylophaga)
The steps and any description are KEGG's general ones. This genome's genes are matched to them by orthology.
Class: Environmental Information Processing > Membrane transport

The phosphoenolpyruvate (PEP)-dependent phosphotransferase system (PTS) is a major mechanism used by bacteria for uptake of carbohydrates, particularly hexoses, hexitols, and disaccharides, where the source of energy is from PEP. The PTS consists of two general components, enzyme I (EI) and histidine phosphocarrier protein (HPr), and of membrane-bound sugar specific permeases (enzymes II). Each enzyme II (EII) complex consists of one or two hydrophobic integral membrane domains (domains C and D) and two hydrophilic domains (domains A and B). EII complexes may exist as distinct proteins or as a single multidomain protein. The PTS catalyzes the uptake of carbohydrates and their conversion into their respective phosphoesters during transport. There are four successive phosphoryl transfers in the PTS. Initial autophosphorylation of EI, using PEP as a substrate, is followed by transfer of the phosphoryl group from EI to HPr. EIIA catalyzes the self-phosphoryl transfer from HPr after which the phosphoryl group is transferred to histidine or cysteine residues of EIIB. The sugar is transported through the membrane-bound EIIC and is phosphorylated by the appropriate sugar-specific EIIB.

## Interactions and regulation (reference wiring, genes placed by orthology)
Key: -> activation, -| inhibition, => induced expression, =| repressed expression, --- binding, -+- dissociation, ..> indirect effect, -/- lost interaction, ... state change.
ptsP -> Q7A_2521 [ptsH] (phosphorylation)
Q7A_2521 [ptsH] -> Q7A_2520 [manXa] (phosphorylation)
Q7A_2520 [manXa] is linked to D-Mannose 6-phosphate (relation type not given)
D-Mannose is linked to Q7A_2520 [manXa] (relation type not given)
Nitrogen is linked to Q7A_2518 [ptsN] (relation type not given)

## Genes
ptsP (Q7A_2522): phosphoenolpyruvate--protein phosphotransferase [K08483; EC 2.7.3.9]
Q7A_2521: HPr family phosphocarrier protein [K02784]
Q7A_2520: PTS mannose transporter subunit IIA [K02793; EC 2.7.1.191]
Q7A_2518: PTS sugar transporter subunit IIA [K02806; EC 2.7.1.-]

## Compounds on the reference map, across all species
Pyruvate; D-Glucose; Ascorbate; Phosphoenolpyruvate; Sucrose; D-Glucose 6-phosphate; D-Fructose; D-Galactose; N-Acetyl-D-glucosamine; D-Mannose; Cellobiose; Maltose; Lactose; D-Mannose 6-phosphate; D-Glucosamine; D-Glucosamine 6-phosphate; D-Fructose 1,6-bisphosphate; N-Acetyl-D-glucosamine 6-phosphate; Mannitol; D-Mannitol 1-phosphate; alpha,alpha'-Trehalose 6-phosphate; Nitrogen; D-Sorbitol; alpha,alpha-Trehalose; D-Fructose 1-phosphate; Sorbitol 6-phosphate; D-Galactose 6-phosphate; N-Acetyl-D-galactosamine; Salicin; Sorbose; Chitobiose; Galactitol; D-Glucoside; D-Galactosamine; N-Acetylmuramate; Sorbose 1-phosphate; Maltose 6'-phosphate; 2-Amino-2-deoxy-D-gluconate; 6-Phospho-beta-D-glucosyl-(1,4)-D-glucose; Lactose 6'-phosphate; Arbutin; Arbutin 6-phosphate; Salicin 6-phosphate; Galactitol 1-phosphate; N-Acetyl-D-galactosamine 6-phosphate; D-Galactosamine 6-phosphate; 2-O-(alpha-D-Mannosyl)-D-glycerate; L-Ascorbate 6-phosphate; Fructoselysine; Fructoselysine 6-phosphate; Sucrose 6-phosphate; N-Acetylmuramic acid 6-phosphate; 2-O-(6-Phospho-alpha-mannosyl)-D-glycerate; D-Glucosaminate-6-phosphate; Glucoselysine; Glucoselysine-6-phosphate; N,N'-Diacetylchitobiose 6'-phosphate

## Related pathways
Fructose and mannose metabolism
